Organism: Sphingobium fontiphilum. Proteins placed by automatic annotation (unreviewed entries).

Sub-pathway: menaquinol from 1,4-dihydroxy-2-naphthoate
Step 2 of 2: demethylmenaquinone methyltransferase (EC 2.1.1.163); 2-methoxy-6-polyprenyl-1,4-benzoquinol methylase (EC 2.1.1.201). Genes: ubiE (GGR44_001703, A0A7W6DGA7)
  a 2-demethylmenaquinol + S-adenosyl-L-methionine = a menaquinol + S-adenosyl-L-homocysteine + H(+) [RHEA:42640]
  a 2-methoxy-6-(all-trans-polyprenyl)benzene-1,4-diol + S-adenosyl-L-methionine = a 5-methoxy-2-methyl-3-(all-trans-polyprenyl)benzene-1,4-diol + S-adenosyl-L-homocysteine + H(+) [RHEA:28286]

Pathway: menaquinone biosynthesis (quinol/quinone metabolism) in Sphingobium fontiphilum.
